Pathway: Phenylalanine, tyrosine and tryptophan biosynthesis - Candidatus Blochmanniella floridana
KEGG pathway bfl00400
Organism: Candidatus Blochmanniella floridana (Prokaryotes > Bacteria > Enterobacteria > Blochmanniella)
Derived from the reference map by orthology, which does not show that the pathway is active here.
Class: Metabolism > Amino acid metabolism

## Shikimate pathway, phosphoenolpyruvate + erythrose-4P => chorismate (module M00022, complete in this genome)
1. Phosphoenolpyruvate + D-Erythrose 4-phosphate => 2-Dehydro-3-deoxy-D-arabino-heptonate 7-phosphate. Phosphoenolpyruvate + D-Erythrose 4-phosphate + H2O <=> 2-Dehydro-3-deoxy-D-arabino-heptonate 7-phosphate + Orthophosphate (R01826, EC 2.5.1.54). Catalysed by 3-deoxy-7-phosphoheptulonate synthase: aroF (Bfl177).
2. 2-Dehydro-3-deoxy-D-arabino-heptonate 7-phosphate => 3-Dehydroquinate. 2-Dehydro-3-deoxy-D-arabino-heptonate 7-phosphate <=> 3-Dehydroquinate + Orthophosphate (R03083, EC 4.2.3.4). Catalysed by 3-dehydroquinate synthase: aroB (Bfl571).
3. 3-Dehydroquinate <=> 3-Dehydroshikimate. 3-Dehydroquinate <=> 3-Dehydroshikimate + H2O (R03084, EC 4.2.1.10). Catalysed by 3-dehydroquinate dehydratase II: aroQ (Bfl293).
4. 3-Dehydroshikimate <=> Shikimate. Shikimate + NADP+ <=> 3-Dehydroshikimate + NADPH + H+ (R02413, EC 1.1.1.25). Catalysed by shikimate dehydrogenase: aroE (Bfl221).
5. Shikimate => Shikimate 3-phosphate. ATP + Shikimate <=> ADP + Shikimate 3-phosphate (R02412, EC 2.7.1.71). Catalysed by shikimate kinase: aroK (Bfl572).
6. Shikimate 3-phosphate <=> 5-O-(1-Carboxyvinyl)-3-phosphoshikimate. Phosphoenolpyruvate + Shikimate 3-phosphate <=> Orthophosphate + 5-O-(1-Carboxyvinyl)-3-phosphoshikimate (R03460, EC 2.5.1.19). Catalysed by 3-phosphoshikimate 1-carboxyvinyltransferase: aroA (Bfl382).
7. 5-O-(1-Carboxyvinyl)-3-phosphoshikimate => Chorismate. 5-O-(1-Carboxyvinyl)-3-phosphoshikimate <=> Chorismate + Orthophosphate (R01714, EC 4.2.3.5). Catalysed by chorismate synthase: aroC (Bfl500).

## Tryptophan biosynthesis, chorismate => tryptophan (module M00023, complete in this genome)
1. Chorismate => Anthranilate. Chorismate + Ammonia <=> Anthranilate + Pyruvate + H2O (R00985, EC 4.1.3.27). Catalysed by anthranilate synthase component I: trpE (Bfl426); anthranilate synthase component II: trpG (Bfl427). Alternatively: Chorismate + L-Glutamine <=> Anthranilate + Pyruvate + L-Glutamate (R00986, EC 4.1.3.27). Catalysed by anthranilate synthase component I: trpE; anthranilate synthase component II: trpG.
2. Anthranilate <=> N-(5-Phospho-D-ribosyl)anthranilate. N-(5-Phospho-D-ribosyl)anthranilate + Diphosphate <=> Anthranilate + 5-Phospho-alpha-D-ribose 1-diphosphate (R01073, EC 2.4.2.18). Catalysed by anthranilate phosphoribosyltransferase: trpD (Bfl428).
3. N-(5-Phospho-D-ribosyl)anthranilate <=> 1-(2-Carboxyphenylamino)-1-deoxy-D-ribulose 5-phosphate (R03509, EC 5.3.1.24). Catalysed by indole-3-glycerol phosphate synthase / phosphoribosylanthranilate isomerase: trpC (Bfl429).
4. 1-(2-Carboxyphenylamino)-1-deoxy-D-ribulose 5-phosphate <=> Indoleglycerol phosphate. 1-(2-Carboxyphenylamino)-1-deoxy-D-ribulose 5-phosphate <=> Indoleglycerol phosphate + CO2 + H2O (R03508, EC 4.1.1.48). Catalysed by indole-3-glycerol phosphate synthase / phosphoribosylanthranilate isomerase: trpC.
5. Indoleglycerol phosphate <=> L-Tryptophan. L-Serine + Indoleglycerol phosphate <=> L-Tryptophan + D-Glyceraldehyde 3-phosphate + H2O (R02722, EC 4.2.1.20). Catalysed by tryptophan synthase alpha chain: trpA (Bfl431); tryptophan synthase beta chain: trpB (Bfl430).

## Phenylalanine biosynthesis, chorismate => phenylpyruvate => phenylalanine (module M00024, partly present)
1. Chorismate <=> Prephenate (R01715, EC 5.4.99.5). Catalysed by chorismate mutase / prephenate dehydratase: pheA (Bfl179); chorismate mutase / prephenate dehydrogenase: tyrA (Bfl178).
2. Prephenate => Phenylpyruvate. Prephenate <=> Phenylpyruvate + H2O + CO2 (R01373, EC 4.2.1.51). Catalysed by chorismate mutase / prephenate dehydratase: pheA.
3. Phenylpyruvate <=> L-Phenylalanine. L-Phenylalanine + 2-Oxoglutarate <=> Phenylpyruvate + L-Glutamate (R00694, EC 2.6.1.1, 2.6.1.9). Catalysed by aspartate aminotransferase: aspC (Bfl422); histidinol-phosphate aminotransferase: hisC (Bfl464).

## Tyrosine biosynthesis, chorismate => HPP => tyrosine (module M00025, partly present)
1. Chorismate <=> Prephenate. Reaction R01715 (pheA, tyrA), as in step 1 of module M00024.
2. Prephenate <=> 3-(4-Hydroxyphenyl)pyruvate. Prephenate + NAD+ <=> 3-(4-Hydroxyphenyl)pyruvate + CO2 + NADH + H+ (R01728, EC 1.3.1.12). Catalysed by chorismate mutase / prephenate dehydrogenase: tyrA.
3. 3-(4-Hydroxyphenyl)pyruvate <=> L-Tyrosine. L-Tyrosine + 2-Oxoglutarate <=> 3-(4-Hydroxyphenyl)pyruvate + L-Glutamate (R00734, EC 2.6.1.1, 2.6.1.9). Catalysed by aspartate aminotransferase: aspC; histidinol-phosphate aminotransferase: hisC.

## Further reactions
  L-Arogenate => L-Phenylalanine. L-Arogenate <=> L-Phenylalanine + H2O + CO2 (R00691, EC 4.2.1.51). Catalysed by chorismate mutase / prephenate dehydratase: pheA.
  Indoleglycerol phosphate <=> Indole. Indoleglycerol phosphate <=> Indole + D-Glyceraldehyde 3-phosphate (R02340, EC 4.2.1.20). Catalysed by tryptophan synthase alpha chain: trpA; tryptophan synthase beta chain: trpB.
  Indole => L-Tryptophan. L-Serine + Indole <=> L-Tryptophan + H2O (R00674, EC 4.2.1.20). Catalysed by tryptophan synthase alpha chain: trpA; tryptophan synthase beta chain: trpB.

## Modules complete in this genome
  Shikimate pathway, phosphoenolpyruvate + erythrose-4P => chorismate (M00022)
  Tryptophan biosynthesis, chorismate => tryptophan (M00023)
